Vitamin B6 metabolism in unclassified Lactobacillus (metagenomic species pangenome msp_1947)
Subsystem of Gut microbiome atlas model msp_1947, a genome-scale metabolic model of unclassified Lactobacillus (metagenomic species pangenome msp_1947). It holds 4 reactions.
The model file names no subsystems; reactions are grouped by the subsystem or pathway that their identifiers have in BiGG, VMH, KEGG or MetaCyc, so a group may be only a fragment of its pathway.

1. ATP:pyridoxal 5'-phosphotransferase (rxn00124), EC 2.7.1.35
   ATP + Pyridoxal → ADP + Pyridoxal phosphate  (cytosol)

2. ATP:pyridoxal 5'-phosphotransferase (rxn01396), EC 2.7.1.35
   ATP + Pyridoxol → ADP + Pyridoxine phosphate  (cytosol)

3. ATP:pyridoxal 5'-phosphotransferase (rxn01807), EC 2.7.1.35
   ATP + PM → ADP + Pyridoxamine phosphate  (cytosol)

4. O-Phospho-4-hydroxy-L-threonine phospho-lyase (adding water) (rxn03446), EC 4.2.3.1
   H2O + 4-(Phosphonooxy)-threonine → Phosphate + H+ + 4-Hydroxy-L-threonine  (cytosol)